Carbon fixation in photosynthetic organisms - Flammeovirga yaeyamensis
KEGG pathway fya00710
Organism: Flammeovirga yaeyamensis (Prokaryotes > Bacteria > Bacteroidota > Flammeovirga)
Genes are placed on KEGG's reference pathway by orthology. The organism may not use every step.
Class: Metabolism > Energy metabolism

[CAM (Crassulacean acid metabolism), dark (module M00168, complete in this genome)]
Step 1: Phosphoenolpyruvate + CO2 => Oxaloacetate. Orthophosphate + Oxaloacetate <=> H2O + Phosphoenolpyruvate + CO2 (R00345, EC 4.1.1.31). Catalysed by phosphoenolpyruvate carboxylase: KMW28_05705.
Step 2: Oxaloacetate => (S)-Malate. (S)-Malate + NAD+ <=> Oxaloacetate + NADH + H+ (R00342, EC 1.1.1.37). Catalysed by malate dehydrogenase: mdh (KMW28_10410).

[Reductive pentose phosphate cycle (Calvin cycle) (module M00165, partly present)]
Step 1: CO2 + D-Ribulose 1,5-bisphosphate => 3-Phospho-D-glycerate. Reaction R00024. No gene is listed for this step.
Step 2: 3-Phospho-D-glycerate => 3-Phospho-D-glyceroyl phosphate. ATP + 3-Phospho-D-glycerate <=> ADP + 3-Phospho-D-glyceroyl phosphate (R01512, EC 2.7.2.3). Catalysed by phosphoglycerate kinase: KMW28_05310.
Step 3: 3-Phospho-D-glyceroyl phosphate => D-Glyceraldehyde 3-phosphate. D-Glyceraldehyde 3-phosphate + Orthophosphate + NAD+ <=> 3-Phospho-D-glyceroyl phosphate + NADH + H+ (R01061, EC 1.2.1.12). Catalysed by glyceraldehyde 3-phosphate dehydrogenase (phosphorylating): gap (KMW28_12260).
Step 4: D-Glyceraldehyde 3-phosphate <=> Glycerone phosphate (R01015, EC 5.3.1.1). Catalysed by triosephosphate isomerase (TIM): tpiA (KMW28_20040).
Step 5: D-Glyceraldehyde 3-phosphate + Glycerone phosphate => D-Fructose 1,6-bisphosphate. D-Fructose 1,6-bisphosphate <=> Glycerone phosphate + D-Glyceraldehyde 3-phosphate (R01068, EC 4.1.2.13). Catalysed by fructose-bisphosphate aldolase, class II: fbaA (KMW28_16025).
Step 6: D-Fructose 1,6-bisphosphate => D-Fructose 6-phosphate. D-Fructose 1,6-bisphosphate + H2O <=> D-Fructose 6-phosphate + Orthophosphate (R00762, EC 3.1.3.11). Catalysed by fructose-1,6-bisphosphatase I: fbp (KMW28_14330).
Step 7: D-Fructose 6-phosphate + D-Glyceraldehyde 3-phosphate <=> D-Erythrose 4-phosphate + D-Xylulose 5-phosphate (R01067, EC 2.2.1.1). Catalysed by transketolase: KMW28_07040, KMW28_11395, KMW28_19020.
Step 8: D-Erythrose 4-phosphate + Glycerone phosphate => Sedoheptulose 1,7-bisphosphate. Sedoheptulose 1,7-bisphosphate <=> Glycerone phosphate + D-Erythrose 4-phosphate (R01829, EC 4.1.2.13). Catalysed by fructose-bisphosphate aldolase, class II: fbaA.
Step 9: From the product of step 7: D-Erythrose 4-phosphate + D-Fructose 6-phosphate => Sedoheptulose 7-phosphate + D-Glyceraldehyde 3-phosphate. Sedoheptulose 7-phosphate + D-Glyceraldehyde 3-phosphate <=> D-Erythrose 4-phosphate + D-Fructose 6-phosphate (R08575, EC 2.2.1.2). Catalysed by transaldolase: fsa (KMW28_10420), KMW28_16665, fsa (KMW28_19025).
Step 10: From the product of step 8: Sedoheptulose 1,7-bisphosphate => Sedoheptulose 7-phosphate. Reaction R01845. No gene is listed for this step.
Step 11: Sedoheptulose 7-phosphate + D-Glyceraldehyde 3-phosphate <=> D-Ribose 5-phosphate + D-Xylulose 5-phosphate (R01641, EC 2.2.1.1). Catalysed by transketolase: KMW28_07040, KMW28_11395, KMW28_19020.
Step 12: D-Ribose 5-phosphate <=> D-Ribulose 5-phosphate (R01056, EC 5.3.1.6). Catalysed by ribose 5-phosphate isomerase B: rpiB (KMW28_18055).
Step 13: From the product of step 11: D-Xylulose 5-phosphate => D-Ribulose 5-phosphate. D-Ribulose 5-phosphate <=> D-Xylulose 5-phosphate (R01529, EC 5.1.3.1). Catalysed by ribulose-phosphate 3-epimerase: KMW28_09705.
Step 14: D-Ribulose 5-phosphate => D-Ribulose 1,5-bisphosphate. Reaction R01523. No gene is listed for this step.

[Further reactions]
- Oxaloacetate => Phosphoenolpyruvate. ATP + Oxaloacetate <=> ADP + Phosphoenolpyruvate + CO2 (R00341, EC 4.1.1.49). Catalysed by phosphoenolpyruvate carboxykinase (ATP): pckA (KMW28_14645).
- (S)-Malate <=> Pyruvate + CO2. (S)-Malate + NADP+ <=> Pyruvate + CO2 + NADPH + H+ (R00216, EC 1.1.1.40). Catalysed by malate dehydrogenase (oxaloacetate-decarboxylating)(NADP+): KMW28_06890, maeA (KMW28_15365).

[Modules complete in this genome]
- CAM (Crassulacean acid metabolism), dark (M00168)
